Chorismate biosynthesis

Organism: Triticum aestivum
Source: Plant Reactome R-TAE-1119430; GO: chorismate biosynthetic process (GO:0009423)

Inferred computationally, by protein orthology, from the curated rice pathway; names of forms and residue numbers follow that pathway's proteins.

Part of: Amino acid biosynthesis

Steps, following the curated links (steps without a link are placed after those that make their inputs):

(1) 2-dehydro-3-deoxyphosphoheptonate aldolase
Inputs: D-erythrose-4-phosphate + H2O + PEP
Outputs: 3-deoxy-D-arabino-heptulosonate-7-phosphate + Pi
Takes place in: plastid stroma
Catalysed by: 3-deoxy-7-phosphoheptulonate synthase, 3-deoxy-7-phosphoheptulonate synthase activity (EC 2.5.1.54)
Where:
  PEP = phosphonatoenolpyruvate
  3-deoxy-D-arabino-heptulosonate-7-phosphate = 7-phospho-2-dehydro-3-deoxy-D-arabino-heptonic acid
  3-deoxy-7-phosphoheptulonate synthase = any of Homologues of phospho-2-dehydro-3-deoxyheptonate aldolase (LOC_OS10G41480.1), Homologues of phospho-2-dehydro-3-deoxyheptonate aldolase (LOC_OS07G42960.1)
  Homologues of phospho-2-dehydro-3-deoxyheptonate aldolase (LOC_OS10G41480.1) = any of LOC123181653, LOC123128229
  Homologues of phospho-2-dehydro-3-deoxyheptonate aldolase (LOC_OS07G42960.1) = any of LOC123044160, LOC123187908, TraesCS2D02G170400
Next: step 2

(2) 3-dehydroquinate synthase
Inputs: 3-deoxy-D-arabino-heptulosonate-7-phosphate
Outputs: 3DHQ + Pi
Takes place in: plastid stroma
Catalysed by: Homologues of 3-dehydroquinate synthase (LOC_OS09G36800.1), 3-dehydroquinate synthase activity (EC 4.2.3.4)
Where:
  3DHQ = 3-dehydroquinate
  Homologues of 3-dehydroquinate synthase (LOC_OS09G36800.1) = any of LOC123104614, LOC123122392, LOC123112886
Next: step 3

(3) 3-dehydroquinate dehydratase
Inputs: 3DHQ
Outputs: 3-dehydro-shikimate + H2O
Takes place in: plastid stroma
Catalysed by: Homologues of bifunctional 3-dehydroquinate dehydratase/shikimate dehydrogenase,chloroplast precursor (LOC_OS01G27750.1), 3-dehydroquinate dehydratase activity (EC 4.2.1.10)
Where:
  3-dehydro-shikimate = 3-dehydroshikimic acid
  Homologues of bifunctional 3-dehydroquinate dehydratase/shikimate dehydrogenase,chloroplast precursor (LOC_OS01G27750.1) = any of LOC123078367, LOC123069867, LOC123061226
Next: step 4

(4) Shikimate 5-dehydrogenase
Inputs: 3-dehydro-shikimate + NADPH
Outputs: SKM + NADP+
Takes place in: plastid stroma
Catalysed by: Homologues of bifunctional 3-dehydroquinate dehydratase/shikimate dehydrogenase,chloroplast precursor (LOC_OS01G27750.1), shikimate 3-dehydrogenase (NADP+) activity (EC 1.1.1.25)
Where:
  SKM = shikimic acid
Next: step 5

(5) shikimate-kinase
Inputs: SKM + ATP
Outputs: SKMP + ADP
Takes place in: plastid stroma
Catalysed by: Shikimate kinase, shikimate kinase activity (EC 2.7.1.71)
Where:
  SKMP = 3-phosphoshikimic acid
  Shikimate kinase = any of Homologues of shikimate kinase (LOC_OS04G54800.1), Homologues of expressed protein//shikimate kinase (LOC_OS02G46220.1), Homologues of shikimate kinase (LOC_OS02G51410.1), Homologues of shikimate kinase (LOC_OS01G01302.1), Homologues of protein binding protein (LOC_OS10G41580.1), Homologues of shikimate kinase (LOC_OS06G12150.1), Homologues of CS domain containing protein (LOC_OS10G42700.1)
  Homologues of shikimate kinase (LOC_OS04G54800.1) = any of LOC123047183, LOC123054990, LOC123190842
  Homologues of expressed protein//shikimate kinase (LOC_OS02G46220.1) = any of LOC123128031, LOC123137814, LOC123145129
  Homologues of shikimate kinase (LOC_OS02G51410.1) = any of LOC123145478, LOC123138216, LOC123128364
  Homologues of shikimate kinase (LOC_OS01G01302.1) = any of LOC123057852, LOC123064856, TraesCS3D02G083400
  Homologues of protein binding protein (LOC_OS10G41580.1) = any of LOC123052085, LOC123181644, LOC123128146
  Homologues of shikimate kinase (LOC_OS06G12150.1) = any of LOC123157897, LOC123165722, LOC123150771
  Homologues of CS domain containing protein (LOC_OS10G42700.1) = any of LOC123050585, LOC123181491

(6) Chorismate synthase
Inputs: 5-enolpyruvyl-shikimate-3-phosphate + Pi
Outputs: CRSM
Takes place in: plastid stroma
Catalysed by: Homologues of chorismate synthase 2 (LOC_OS03G14990.1), chorismate synthase activity (EC 4.2.3.5)
Where:
  5-enolpyruvyl-shikimate-3-phosphate = 5-O-(1-carboxyvinyl)-3-phosphoshikimic acid
  CRSM = chorismic acid
  Homologues of chorismate synthase 2 (LOC_OS03G14990.1) = any of LOC123092727, LOC123085316, LOC123098022

Members (34): LOC123044160, LOC123047183, LOC123050585, LOC123052085, LOC123054990, LOC123057852, LOC123061226, LOC123064856, LOC123069867, LOC123078367, LOC123085316, LOC123092727, LOC123098022, LOC123104614, LOC123112886, LOC123122392, LOC123128031, LOC123128146, LOC123128229, LOC123128364, LOC123137814, LOC123138216, LOC123145129, LOC123145478, LOC123150771, LOC123157897, LOC123165722, LOC123181491, LOC123181644, LOC123181653, LOC123187908, LOC123190842, TraesCS2D02G170400, TraesCS3D02G083400